# Amino sugar and nucleotide sugar metabolism - Aethina tumida (small hive beetle)
KEGG pathway atd00520
Organism: Aethina tumida (small hive beetle) (Eukaryotes > Animals > Insects > Coleoptera)
Derived from the reference map by orthology, which does not show that the pathway is active here.
Class: Metabolism > Glycan biosynthesis and metabolism

## UDP-GlcNAc biosynthesis, eukaryotes, Fru-6P => UDP-GlcNAc (module M00892, complete in this genome)
1. D-Fructose 6-phosphate => D-Glucosamine 6-phosphate. L-Glutamine + D-Fructose 6-phosphate <=> L-Glutamate + D-Glucosamine 6-phosphate (R00768, EC 2.6.1.16). Catalysed by glutamine---fructose-6-phosphate transaminase (isomerizing): 109596604.
2. D-Glucosamine 6-phosphate => N-Acetyl-D-glucosamine 6-phosphate. Acetyl-CoA + D-Glucosamine 6-phosphate <=> CoA + N-Acetyl-D-glucosamine 6-phosphate (R02058, EC 2.3.1.4). Catalysed by glucosamine-phosphate N-acetyltransferase: Gnpnat (109594251).
3. N-Acetyl-D-glucosamine 6-phosphate <=> N-Acetyl-alpha-D-glucosamine 1-phosphate (R08193, EC 5.4.2.3). Catalysed by phosphoacetylglucosamine mutase: nst (109609599).
4. N-Acetyl-alpha-D-glucosamine 1-phosphate => UDP-N-acetyl-alpha-D-glucosamine. UTP + N-Acetyl-alpha-D-glucosamine 1-phosphate <=> Diphosphate + UDP-N-acetyl-alpha-D-glucosamine (R00416, EC 2.7.7.23). Catalysed by UDP-N-acetylglucosamine/UDP-N-acetylgalactosamine diphosphorylase: 109602147, mmy (109607519).

## UDP-Glc biosynthesis, Glc => UDP-Glc (module M00549, complete in this genome)
1. alpha-D-Glucose => alpha-D-Glucose 6-phosphate. ATP + alpha-D-Glucose <=> ADP + alpha-D-Glucose 6-phosphate (R01786, EC 2.7.1.1). Catalysed by hexokinase: 109595360, 109595364, 109595372, 109595413.
2. alpha-D-Glucose 6-phosphate <=> D-Glucose 1-phosphate. D-Glucose 1-phosphate <=> alpha-D-Glucose 6-phosphate (R00959, EC 5.4.2.2). Catalysed by phosphoglucomutase: Pgm1 (109597801); phosphoglucomutase / phosphopentomutase: 109593922.
3. D-Glucose 1-phosphate <=> UDP-glucose. UTP + D-Glucose 1-phosphate <=> Diphosphate + UDP-glucose (R00289, EC 2.7.7.9). Catalysed by UTP--glucose-1-phosphate uridylyltransferase: 109609191, 109609238.

## GDP-Man biosynthesis, Man => GDP-Man (module M01015, complete in this genome)
1. D-Mannose => D-Mannose 6-phosphate. ATP + D-Mannose <=> ADP + D-Mannose 6-phosphate (R01326, EC 2.7.1.1). Catalysed by hexokinase: 109595360, 109595364, 109595372, 109595413.
2. D-Mannose 6-phosphate <=> D-Mannose 1-phosphate (R01818, EC 5.4.2.8). Catalysed by phosphomannomutase: 109594658.
3. D-Mannose 1-phosphate <=> GDP-mannose. GTP + D-Mannose 1-phosphate <=> Diphosphate + GDP-mannose (R00885, EC 2.7.7.13). Catalysed by mannose-1-phosphate guanylyltransferase: Gmppa (109597401), Gmppb (109599719).

## UDP-Gal biosynthesis, Gal => UDP-Gal (module M00554, complete in this genome)
1. alpha-D-Galactose => alpha-D-Galactose 1-phosphate. ATP + alpha-D-Galactose <=> ADP + alpha-D-Galactose 1-phosphate (R01092, EC 2.7.1.6). Catalysed by galactokinase: 109608309.
2. alpha-D-Galactose 1-phosphate <=> UDP-alpha-D-galactose. UDP-glucose + alpha-D-Galactose 1-phosphate <=> D-Glucose 1-phosphate + UDP-alpha-D-galactose (R00955, EC 2.7.7.12). Catalysed by UDPglucose--hexose-1-phosphate uridylyltransferase: 109595232.

## UDP-Xyl/L-Ara biosynthesis, UDP-Glc => UDP-Xyl => UDP-L-Ala (module M00997, partly present)
1. UDP-glucose => UDP-glucuronate. UDP-glucose + H2O + 2 NAD+ <=> UDP-glucuronate + 2 NADH + 2 H+ (R00286, EC 1.1.1.22). Catalysed by UDPglucose 6-dehydrogenase: sgl (109606335).
2. UDP-glucuronate => UDP-D-xylose. UDP-glucuronate <=> UDP-D-xylose + CO2 (R01384, EC 4.1.1.35). Catalysed by UDP-glucuronate decarboxylase: 109597217.
3. UDP-D-xylose <=> UDP-L-arabinose. Reaction R01473. No gene is listed for this step.

## Further reactions
N-Acetyl-alpha-D-galactosamine 1-phosphate <=> UDP-N-acetyl-D-galactosamine. UTP + N-Acetyl-alpha-D-galactosamine 1-phosphate <=> Diphosphate + UDP-N-acetyl-D-galactosamine (R10183, EC 2.7.7.83). Catalysed by UDP-N-acetylglucosamine/UDP-N-acetylgalactosamine diphosphorylase: 109602147, mmy.
N-Acetyl-D-glucosamine => N-Acetyl-D-glucosamine 6-phosphate. ATP + N-Acetyl-D-glucosamine <=> ADP + N-Acetyl-D-glucosamine 6-phosphate (R01201, EC 2.7.1.59). Catalysed by N-acetylglucosamine kinase: 109594482.
D-Fructose 6-phosphate <=> D-Mannose 6-phosphate. D-Mannose 6-phosphate <=> D-Fructose 6-phosphate (R00772, EC 5.3.1.8). Catalysed by mannose-6-phosphate isomerase: Mpi (109606852).
UDP-glucose <=> UDP-alpha-D-galactose (R00291, EC 5.1.3.2). Catalysed by UDP-glucose 4-epimerase: 109598789.
D-Glucosamine 6-phosphate => D-Fructose 6-phosphate. D-Glucosamine 6-phosphate + H2O <=> D-Fructose 6-phosphate + Ammonia (R00765, EC 3.5.99.6). Catalysed by glucosamine-6-phosphate deaminase: 109605180, 109606544.
UDP-N-acetyl-alpha-D-glucosamine => Chitin. UDP-N-acetyl-alpha-D-glucosamine + Chitin <=> UDP + Chitin (R02335, EC 2.4.1.16). Catalysed by chitin synthase: Chs2 (109597638), kkv (109602388).
Chitin => N-Acetyl-D-glucosamine. Chitin + H2O <=> N-Acetyl-D-glucosamine + Chitin (R01206, EC 3.2.1.14). Catalysed by chitinase: Cht8 (109594186), 109594586, 109594794, 109594912, Cht5 (109603169), Cht10 (109607181), 109608024, 109608481, Cht7 (109609468), 126266481.
N-Acetyl-D-glucosamine 6-phosphate => D-Glucosamine 6-phosphate. N-Acetyl-D-glucosamine 6-phosphate + H2O <=> D-Glucosamine 6-phosphate + Acetate (R02059, EC 3.5.1.25). Catalysed by N-acetylglucosamine-6-phosphate deacetylase: 109598411.
D-Glucosamine => D-Glucosamine 6-phosphate. ATP + D-Glucosamine <=> ADP + D-Glucosamine 6-phosphate (R01961, EC 2.7.1.1). Catalysed by hexokinase: 109595360, 109595364, 109595372, 109595413.
Chitin => Chitobiose. Chitin + H2O <=> Chitobiose + Chitin (R02334, EC 3.2.1.14). Catalysed by chitinase: Cht8, 109594586, 109594794, 109594912, Cht5, Cht10, 109608024, 109608481, Cht7, 126266481.
Chitobiose => N-Acetyl-D-glucosamine. Chitobiose + H2O <=> 2 N-Acetyl-D-glucosamine (R00022, EC 3.2.1.52). Catalysed by hexosaminidase: Hexo1 (109595148), Hexo2 (109599141).
alpha-D-Glucose 6-phosphate <=> beta-D-Fructose 6-phosphate (R02740, EC 5.3.1.9). Catalysed by glucose-6-phosphate isomerase: 109602109, 109604298.
alpha-D-Glucose 6-phosphate <=> D-Fructose 6-phosphate (R13199, EC 5.3.1.9). Catalysed by glucose-6-phosphate isomerase: 109602109, 109604298.
D-Fructose => D-Fructose 6-phosphate. ATP + D-Fructose <=> ADP + D-Fructose 6-phosphate (R00760, EC 2.7.1.1). Catalysed by hexokinase: 109595360, 109595364, 109595372, 109595413.
N-Acetyl-D-galactosamine => N-Acetyl-alpha-D-galactosamine 1-phosphate. N-Acetyl-D-galactosamine + ATP <=> N-Acetyl-alpha-D-galactosamine 1-phosphate + ADP (R08967, EC 2.7.1.157). Catalysed by N-acetylgalactosamine kinase: 109599412.

## Modules complete in this genome
UDP-Glc biosynthesis, Glc => UDP-Glc (M00549)
UDP-Gal biosynthesis, Gal => UDP-Gal (M00554)
UDP-GlcNAc biosynthesis, eukaryotes, Fru-6P => UDP-GlcNAc (M00892)
UDP-GlcNAc biosynthesis, GlcNAc => UDP-GlcNAc (M01003)
GDP-Man biosynthesis, Man => GDP-Man (M01015)
GDP-Man biosynthesis, Fru-6P => GDP-Man (M01000)
